MapMan bin: Lipid metabolism > glycerolipid biosynthesis > phosphatidylcholine > choline homeostasis
Species: Utricularia gibba
Database: MapMan bin assignment (PLAZA 5.0)
Identifier: 5.2.5.5
Parent bin: Lipid metabolism > glycerolipid biosynthesis > phosphatidylcholine
Child terms with annotated genes: Lipid metabolism > glycerolipid biosynthesis > phosphatidylcholine > choline homeostasis > phosphocholine phosphatase (2); Lipid metabolism > glycerolipid biosynthesis > phosphatidylcholine > choline homeostasis > choline kinase (2)

Lipid metabolism > glycerolipid biosynthesis > phosphatidylcholine > choline homeostasis > phosphocholine phosphatase (2):
- unitig_32.g11579
- unitig_748.g7454

Lipid metabolism > glycerolipid biosynthesis > phosphatidylcholine > choline homeostasis > choline kinase (2):
unitig_748.g7350, unitig_82.g27139
